RNA processing > organelle machinery > RNA modification > C-to-U RNA editing > PPR-type RNA editing factor activities > RNA editing factor (MEF1)
Digitaria exilis, MapMan bin assignment (PLAZA 5.0)

Identifier: 16.11.3.3.4.3
Parent bin: RNA processing > organelle machinery > RNA modification > C-to-U RNA editing > PPR-type RNA editing factor activities

Genes assigned to this bin (1):
- Dexi5A01G0021910
